# Glutamine--fructose-6-phosphate aminotransferase (Glutamine-Fructose 6-phosphate AminoTransferase homolog, gfat-1, UniProt Q19130)

Organism: Caenorhabditis elegans
Copies in the complex: 4

## Reactions catalysed
Fructose 6-phosphate + L-Glutamine => Glucosamine 6-phosphate + L-Glutamic acid